Regulon: LOC105052225 targets
Species: Elaeis guineensis
Database: PlantRegMap
Product: transcription factor MYB3R-3
Method: promoter scan with the factor's binding motif, no further support

Genes with the motif in their promoter (558):
LOC105031928, LOC105031949, LOC105031967, LOC105031994, LOC105032011, LOC105032065, LOC105032092, LOC105032102, LOC105032107, LOC105032110, LOC105032178, LOC105032216, LOC105032234, LOC105032430, LOC105032446, LOC105032486, LOC105032558, LOC105032596, LOC105032621, LOC105032685, LOC105032708, LOC105032808, LOC105032986, LOC105033041, LOC105033083,
LOC105033088, LOC105033115, LOC105033184, LOC105033218, LOC105033243, LOC105033274, LOC105033288, LOC105033299, LOC105033358, LOC105033364, LOC105033432, LOC105033443, LOC105033494, LOC105033506, LOC105033552, LOC105033568, LOC105033595, LOC105033649, LOC105033721, LOC105033773, LOC105033866, LOC105033871, LOC105033872, LOC105033915, LOC105033918,
LOC105033933, LOC105033956, LOC105034009, LOC105034012, LOC105034056, LOC105034124, LOC105034219, LOC105034294, LOC105034317, LOC105034432, LOC105034478, LOC105034497, LOC105034504, LOC105034602, LOC105034818, LOC105035006, LOC105035021, LOC105035066, LOC105035210, LOC105035243, LOC105035244, LOC105035315, LOC105035357, LOC105035417, LOC105035521,
LOC105035683, LOC105035828, LOC105035878, LOC105035899, LOC105035950, LOC105035958, LOC105035959, LOC105035981, LOC105036079, LOC105036155, LOC105036239, LOC105036296, LOC105036311, LOC105036795, LOC105036958, LOC105036998, LOC105037089, LOC105037191, LOC105037260, LOC105037313, LOC105037475, LOC105037490, LOC105037509, LOC105037791, LOC105037795,
LOC105037942, LOC105037945, LOC105038001, LOC105038005, LOC105038016, LOC105038039, LOC105038143, LOC105038163, LOC105038172, LOC105038254, LOC105038322, LOC105038394, LOC105038429, LOC105038454, LOC105038506, LOC105038524, LOC105038532, LOC105038561, LOC105038603, LOC105038625, LOC105038643, LOC105038676, LOC105038717, LOC105038770, LOC105038796,
LOC105038801, LOC105038815, LOC105038828, LOC105038907, LOC105038943, LOC105039112, LOC105039113, LOC105039231, LOC105039305, LOC105039357, LOC105039389, LOC105039423, LOC105039425, LOC105039464, LOC105039491, LOC105039565, LOC105039625, LOC105039683, LOC105039684, LOC105039821, LOC105039856, LOC105039898, LOC105039899, LOC105039931, LOC105039960,
LOC105040092, LOC105040210, LOC105040263, LOC105040383, LOC105040386, LOC105040432, LOC105040517, LOC105040520, LOC105040529, LOC105040547, LOC105040662, LOC105040700, LOC105040725, LOC105040728, LOC105040768, LOC105040775, LOC105040865, LOC105040872, LOC105040910, LOC105040987, LOC105041009, LOC105041078, LOC105041086, LOC105041118, LOC105041176,
LOC105041241, LOC105041315, LOC105041426, LOC105041432, LOC105041519, LOC105041695, LOC105041750, LOC105041801, LOC105041843, LOC105041874, LOC105041940, LOC105041993, LOC105041994, LOC105042010, LOC105042019, LOC105042094, LOC105042145, LOC105042167, LOC105042338, LOC105042391, LOC105042421, LOC105042475, LOC105042533, LOC105042540, LOC105042546,
LOC105042639, LOC105042642, LOC105042720, LOC105042774, LOC105042800, LOC105042826, LOC105042842, LOC105043154, LOC105043198, LOC105043202, LOC105043229, LOC105043279, LOC105043352, LOC105043395, LOC105043435, LOC105043436, LOC105043524, LOC105043565, LOC105043638, LOC105043655, LOC105043709, LOC105043735, LOC105043743, LOC105043752, LOC105043947,
LOC105043948, LOC105044001, LOC105044054, LOC105044056, LOC105044133, LOC105044162, LOC105044191, LOC105044198, LOC105044221, LOC105044225, LOC105044255, LOC105044320, LOC105044358, LOC105044480, LOC105044493, LOC105044531, LOC105044532, LOC105044635, LOC105044664, LOC105044673, LOC105044870, LOC105044877, LOC105044899, LOC105044991, LOC105045002,
LOC105045104, LOC105045132, LOC105045147, LOC105045197, LOC105045271, LOC105045331, LOC105045362, LOC105045436, LOC105045442, LOC105045452, LOC105045556, LOC105045569, LOC105045685, LOC105045733, LOC105045765, LOC105045769, LOC105045775, LOC105045952, LOC105045959, LOC105045965, LOC105045994, LOC105046039, LOC105046078, LOC105046108, LOC105046187,
LOC105046188, LOC105046362, LOC105046413, LOC105046573, LOC105046574, LOC105046620, LOC105046636, LOC105046657, LOC105046816, LOC105046831, LOC105046920, LOC105047020, LOC105047041, LOC105047231, LOC105047269, LOC105047294, LOC105047381, LOC105047402, LOC105047414, LOC105047486, LOC105047523, LOC105047546, LOC105047550, LOC105047608, LOC105047667,
LOC105047880, LOC105047923, LOC105047929, LOC105047961, LOC105048032, LOC105048046, LOC105048193, LOC105048244, LOC105048286, LOC105048372, LOC105048416, LOC105048501, LOC105048635, LOC105048647, LOC105048667, LOC105048707, LOC105048863, LOC105048891, LOC105048903, LOC105048911, LOC105048925, LOC105048950, LOC105049046, LOC105049050, LOC105049068,
LOC105049146, LOC105049149, LOC105049222, LOC105049384, LOC105049409, LOC105049439, LOC105049507, LOC105049591, LOC105049649, LOC105049688, LOC105049754, LOC105049762, LOC105049816, LOC105049836, LOC105049838, LOC105049864, LOC105049921, LOC105050005, LOC105050043, LOC105050087, LOC105050092, LOC105050203, LOC105050269, LOC105050317, LOC105050392,
LOC105050407, LOC105050601, LOC105050782, LOC105050788, LOC105050886, LOC105050961, LOC105051077, LOC105051087, LOC105051089, LOC105051113, LOC105051150, LOC105051192, LOC105051242, LOC105051317, LOC105051350, LOC105051352, LOC105051380, LOC105051411, LOC105051423, LOC105051470, LOC105051493, LOC105051573, LOC105051639, LOC105051697, LOC105051746,
LOC105051882, LOC105051891, LOC105051927, LOC105051959, LOC105051975, LOC105052013, LOC105052120, LOC105052157, LOC105052165, LOC105052167, LOC105052201, LOC105052212, LOC105052225, LOC105052253, LOC105052337, LOC105052401, LOC105052428, LOC105052432, LOC105052551, LOC105052559, LOC105052561, LOC105052580, LOC105052587, LOC105052665, LOC105052675,
LOC105052733, LOC105052867, LOC105052881, LOC105052960, LOC105052987, LOC105053007, LOC105053009, LOC105053063, LOC105053151, LOC105053155, LOC105053188, LOC105053196, LOC105053208, LOC105053320, LOC105053395, LOC105053507, LOC105053608, LOC105053662, LOC105053763, LOC105053791, LOC105053808, LOC105053816, LOC105053822, LOC105053875, LOC105053933,
LOC105053947, LOC105053951, LOC105053987, LOC105054092, LOC105054127, LOC105054139, LOC105054144, LOC105054153, LOC105054274, LOC105054298, LOC105054352, LOC105054450, LOC105054465, LOC105054473, LOC105054505, LOC105054678, LOC105054892, LOC105054915, LOC105055089, LOC105055117, LOC105055135, LOC105055140, LOC105055211, LOC105055230, LOC105055284,
LOC105055339, LOC105055375, LOC105055398, LOC105055495, LOC105055537, LOC105055545, LOC105055588, LOC105055634, LOC105055665, LOC105055710, LOC105055722, LOC105055754, LOC105055758, LOC105055883, LOC105056127, LOC105056300, LOC105056351, LOC105056399, LOC105056550, LOC105056683, LOC105056687, LOC105056792, LOC105056907, LOC105056978, LOC105057023,
LOC105057024, LOC105057073, LOC105057074, LOC105057122, LOC105057166, LOC105057185, LOC105057216, LOC105057371, LOC105057418, LOC105057419, LOC105057430, LOC105057552, LOC105057633, LOC105057663, LOC105057667, LOC105057782, LOC105057827, LOC105057906, LOC105057912, LOC105057997, LOC105058036, LOC105058037, LOC105058065, LOC105058088, LOC105058173,
LOC105058197, LOC105058228, LOC105058233, LOC105058370, LOC105058394, LOC105058503, LOC105058718, LOC105058747, LOC105058863, LOC105058876, LOC105058884, LOC105058889, LOC105058897, LOC105058900, LOC105058973, LOC105059054, LOC105059112, LOC105059128, LOC105059168, LOC105059173, LOC105059182, LOC105059307, LOC105059324, LOC105059365, LOC105059376,
LOC105059415, LOC105059420, LOC105059507, LOC105059596, LOC105059636, LOC105059638, LOC105059716, LOC105059842, LOC105059876, LOC105059946, LOC105059948, LOC105060019, LOC105060085, LOC105060135, LOC105060167, LOC105060338, LOC105060395, LOC105060448, LOC105060492, LOC105060501, LOC105060596, LOC105060796, LOC105060831, LOC105061012, LOC105061048,
LOC105061063, LOC105061118, LOC105061219, LOC105061357, LOC105061509, LOC105061542, TRNAA-AGC, TRNAA-UGC
